One subsystem of EMBL GEMs Salinispira pacifica L21 RPul D2, a genome-scale metabolic model of Salinispira pacifica L21 RPul D2: 5 reactions and 5 genes.
The model file names no subsystems; reactions are grouped by the subsystem or pathway that their identifiers have in BiGG, VMH, KEGG or MetaCyc, so a group may be only a fragment of its pathway.

reaction | equation | compartment | EC | gene rule | PMID
DCTP deaminase | CTP + H+ + H2O → Ammonium + UTP | cytosol | 3.5.4.13 | WP_024268682.1 | -
Pyrimidine-nucleoside phosphorylase (cytosine) | Cytosine + Alpha-D-Ribose 1-phosphate → Cytidine + Phosphate | cytosol | 2.4.2.2 | WP_024267943.1 | -
ITP:cytidine 5'-phosphotransferase | Cytidine + ITP → CMP + H+ + IDP | cytosol | 2.7.1.48 | WP_024269061.1 | -
Thymidylate synthase (FAD dependent) | DUMP + H+ + 5,10-Methylenetetrahydrofolate + Nicotinamide adenine dinucleotide phosphate - reduced → DTMP + Nicotinamide adenine dinucleotide phosphate + 5,6,7,8-Tetrahydrofolate | cytosol | 2.1.1.148 | WP_041401773.1 | -
Uridine kinase (ITP:Uridine) | ITP + Uridine → H+ + IDP + UMP | cytosol | 2.7.1.48 | WP_024267715.1 or WP_024269061.1 | -

Genes: WP_024268682.1, WP_024269061.1, WP_024267943.1, WP_041401773.1, WP_024267715.1

Subsystem: Pyrimidine metabolism